Pathway: Pantothenate and CoA biosynthesis - Thermochromatium tepidum
KEGG pathway ttp00770
Organism: Thermochromatium tepidum (Prokaryotes > Bacteria > other Gammaproteobacteria > Thermochromatium)
The steps and any description are KEGG's general ones. This genome's genes are matched to them by orthology.
Class: Metabolism > Metabolism of cofactors and vitamins

Pantothenate biosynthesis, valine/L-aspartate => pantothenate (module M00119, complete in this genome):
1. L-Valine <=> 3-Methyl-2-oxobutanoic acid. L-Valine + 2-Oxoglutarate <=> 3-Methyl-2-oxobutanoic acid + L-Glutamate (R01214, EC 2.6.1.42). Catalysed by branched-chain amino acid aminotransferase: E6P07_00685.
2. 3-Methyl-2-oxobutanoic acid => 2-Dehydropantoate. 5,10-Methylenetetrahydrofolate + 3-Methyl-2-oxobutanoic acid + H2O <=> Tetrahydrofolate + 2-Dehydropantoate (R01226, EC 2.1.2.11). Catalysed by 3-methyl-2-oxobutanoate hydroxymethyltransferase: panB (E6P07_02685).
3. 2-Dehydropantoate <=> (R)-Pantoate. (R)-Pantoate + NADP+ <=> 2-Dehydropantoate + NADPH + H+ (R02472, EC 1.1.1.169). Catalysed by 2-dehydropantoate 2-reductase: E6P07_03405.
4. New starting compound: L-Aspartate => beta-Alanine. L-Aspartate <=> beta-Alanine + CO2 (R00489, EC 4.1.1.11). Catalysed by aspartate 1-decarboxylase: panD (E6P07_02085).
5. (R)-Pantoate + beta-Alanine => Pantothenate. ATP + (R)-Pantoate + beta-Alanine <=> AMP + Diphosphate + Pantothenate (R02473, EC 6.3.2.1). Catalysed by pantoate--beta-alanine ligase: E6P07_02690.

Coenzyme A biosynthesis, pantothenate => CoA (module M00120, complete in this genome):
1. Pantothenate => D-4'-Phosphopantothenate. ATP + Pantothenate <=> ADP + D-4'-Phosphopantothenate (R03018, EC 2.7.1.33). Catalysed by type III pantothenate kinase: E6P07_13110.
2. D-4'-Phosphopantothenate => (R)-4'-Phosphopantothenoyl-L-cysteine. CTP + D-4'-Phosphopantothenate + L-Cysteine <=> CMP + Diphosphate + (R)-4'-Phosphopantothenoyl-L-cysteine (R04231, EC 6.3.2.5). Catalysed by phosphopantothenoylcysteine decarboxylase / phosphopantothenate---cysteine ligase: coaBC (E6P07_10090).
3. (R)-4'-Phosphopantothenoyl-L-cysteine => Pantetheine 4'-phosphate. (R)-4'-Phosphopantothenoyl-L-cysteine <=> Pantetheine 4'-phosphate + CO2 (R03269, EC 4.1.1.36). Catalysed by phosphopantothenoylcysteine decarboxylase / phosphopantothenate---cysteine ligase: coaBC.
4. Pantetheine 4'-phosphate <=> Dephospho-CoA. ATP + Pantetheine 4'-phosphate <=> Diphosphate + Dephospho-CoA (R03035, EC 2.7.7.3). Catalysed by pantetheine-phosphate adenylyltransferase: coaD (E6P07_10870).
5. Dephospho-CoA => CoA. ATP + Dephospho-CoA <=> ADP + CoA (R00130, EC 2.7.1.24). Catalysed by dephospho-CoA kinase: E6P07_02715.

Further reactions:
Pantetheine 4'-phosphate <=> Dephospho-CoA. Dephospho-CoA + H2O <=> Pantetheine 4'-phosphate + AMP (R03036, EC 3.6.1.9). Catalysed by nucleoside triphosphate diphosphatase: mazG (E6P07_02340).
CoA + Apo-[acyl-carrier protein] => Acyl-carrier protein + Adenosine 3',5'-bisphosphate. CoA + Apo-[acyl-carrier protein] <=> Adenosine 3',5'-bisphosphate + Acyl-carrier protein (R01625, EC 2.7.8.-). Catalysed by 4'-phosphopantetheinyl transferase: E6P07_00595.
Pyruvate => (S)-2-Acetolactate. (S)-2-Acetolactate + CO2 <=> 2 Pyruvate (R00226, EC 2.2.1.6). Catalysed by acetolactate synthase I/II/III large subunit: ilvB (E6P07_03025), ilvB (E6P07_07415); acetolactate synthase I/III small subunit: ilvN (E6P07_03030).
(S)-2-Acetolactate => (R)-2,3-Dihydroxy-3-methylbutanoate. (R)-2,3-Dihydroxy-3-methylbutanoate + NADP+ <=> (S)-2-Acetolactate + NADPH + H+ (R04439, EC 1.1.1.86). Catalysed by ketol-acid reductoisomerase: ilvC (E6P07_03035).
(R)-2,3-Dihydroxy-3-methylbutanoate => 3-Methyl-2-oxobutanoic acid. (R)-2,3-Dihydroxy-3-methylbutanoate <=> 3-Methyl-2-oxobutanoic acid + H2O (R04441, EC 4.2.1.9). Catalysed by dihydroxy-acid dehydratase: ilvD (E6P07_05195).
Pantetheine => Pantetheine 4'-phosphate. ATP + Pantetheine <=> ADP + Pantetheine 4'-phosphate (R02971, EC 2.7.1.33). Catalysed by type III pantothenate kinase: E6P07_13110.
N-((R)-Pantothenoyl)-L-cysteine => (R)-4'-Phosphopantothenoyl-L-cysteine. ATP + N-((R)-Pantothenoyl)-L-cysteine <=> ADP + (R)-4'-Phosphopantothenoyl-L-cysteine (R04391, EC 2.7.1.33). Catalysed by type III pantothenate kinase: E6P07_13110.

Modules complete in this genome:
Valine/isoleucine biosynthesis, pyruvate => valine / 2-oxobutanoate => isoleucine (M00019)
Pantothenate biosynthesis, valine/L-aspartate => pantothenate (M00119)
Coenzyme A biosynthesis, pantothenate => CoA (M00120)
